Folate biosynthesis - Planktothrix agardhii
KEGG pathway pagh00790
Organism: Planktothrix agardhii (Prokaryotes > Bacteria > Cyanobacteriota > Planktothrix)
Derived from the reference map by orthology, which does not show that the pathway is active here.
Class: Metabolism > Metabolism of cofactors and vitamins

[PreQ1 biosynthesis, GTP => 7-Aminomethyl-7-deazaguanine (module M00988, complete in this genome)]
1) GTP => Formamidopyrimidine nucleoside triphosphate. GTP + H2O <=> Formamidopyrimidine nucleoside triphosphate (R00428, EC 3.5.4.16). Catalysed by GTP cyclohydrolase IA: folE (NIES204_15440).
2) Formamidopyrimidine nucleoside triphosphate => 2,5-Diaminopyrimidine nucleoside triphosphate. Formamidopyrimidine nucleoside triphosphate + H2O <=> 2,5-Diaminopyrimidine nucleoside triphosphate + Formate (R05046, EC 3.5.4.16). Catalysed by GTP cyclohydrolase IA: folE.
3) 2,5-Diaminopyrimidine nucleoside triphosphate <=> 2,5-Diamino-6-(5'-triphosphoryl-3',4'-trihydroxy-2'-oxopentyl)-amino-4-oxopyrimidine (R05048, EC 3.5.4.16). Catalysed by GTP cyclohydrolase IA: folE.
4) 2,5-Diamino-6-(5'-triphosphoryl-3',4'-trihydroxy-2'-oxopentyl)-amino-4-oxopyrimidine => 7,8-Dihydroneopterin 3'-triphosphate. 7,8-Dihydroneopterin 3'-triphosphate + H2O <=> 2,5-Diamino-6-(5'-triphosphoryl-3',4'-trihydroxy-2'-oxopentyl)-amino-4-oxopyrimidine (R04639, EC 3.5.4.16). Catalysed by GTP cyclohydrolase IA: folE.
5) 7,8-Dihydroneopterin 3'-triphosphate => 6-Carboxy-5,6,7,8-tetrahydropterin. 7,8-Dihydroneopterin 3'-triphosphate + H2O <=> 6-Carboxy-5,6,7,8-tetrahydropterin + Acetaldehyde + Triphosphate (R09959, EC 4.1.2.50). Catalysed by 6-pyruvoyltetrahydropterin/6-carboxytetrahydropterin synthase: NIES204_31420.
6) 6-Carboxy-5,6,7,8-tetrahydropterin => 7-Carboxy-7-carbaguanine. 6-Carboxy-5,6,7,8-tetrahydropterin <=> 7-Carboxy-7-carbaguanine + Ammonia (R10002, EC 4.3.99.3). Catalysed by 7-carboxy-7-deazaguanine synthase: NIES204_26090.
7) 7-Carboxy-7-carbaguanine => 7-Cyano-7-carbaguanine. 2 ATP + Ammonia + 7-Carboxy-7-carbaguanine <=> 2 AMP + 2 Diphosphate + 7-Cyano-7-carbaguanine (R09978, EC 6.3.4.20). Catalysed by 7-cyano-7-deazaguanine synthase: NIES204_17560.
8) 7-Cyano-7-carbaguanine => 7-Aminomethyl-7-carbaguanine. 7-Aminomethyl-7-carbaguanine + 2 NADP+ <=> 7-Cyano-7-carbaguanine + 2 NADPH + 2 H+ (R07605, EC 1.7.1.13). Catalysed by 7-cyano-7-deazaguanine reductase: NIES204_35650.

[Molybdenum cofactor biosynthesis, GTP => molybdenum cofactor (module M00880, complete in this genome)]
1) GTP => (8S)-3',8-Cyclo-7,8-dihydroguanosine 5'-triphosphate. GTP + S-Adenosyl-L-methionine + Reduced acceptor <=> (8S)-3',8-Cyclo-7,8-dihydroguanosine 5'-triphosphate + 5'-Deoxyadenosine + L-Methionine + Acceptor (R09394, EC 4.1.99.22). Catalysed by GTP 3',8-cyclase: NIES204_25190.
2) (8S)-3',8-Cyclo-7,8-dihydroguanosine 5'-triphosphate => Precursor Z. (8S)-3',8-Cyclo-7,8-dihydroguanosine 5'-triphosphate + H2O <=> Precursor Z + Diphosphate (R11372, EC 4.6.1.17). Catalysed by cyclic pyranopterin monophosphate synthase: NIES204_13830.
3) Precursor Z => Molybdopterin. Precursor Z + 2 Thiocarboxy-[sulfur-carrier protein] <=> Molybdopterin + 2 Sulfur-carrier protein (R09395, EC 2.8.1.12). Catalysed by molybdopterin synthase catalytic subunit: moaE (NIES204_03560).
4) Molybdopterin => Adenylated molybdopterin. ATP + Molybdopterin <=> Diphosphate + Adenylated molybdopterin (R09726, EC 2.7.7.75). Catalysed by molybdopterin adenylyltransferase: NIES204_39480.
5) Adenylated molybdopterin => Molybdoenzyme molybdenum cofactor. Adenylated molybdopterin + Molybdate <=> Molybdoenzyme molybdenum cofactor + AMP + H2O (R09735, EC 2.10.1.1). Catalysed by molybdopterin molybdotransferase: NIES204_10410.

[Tetrahydrofolate biosynthesis, GTP => THF (module M00126, partly present)]
1) GTP => Formamidopyrimidine nucleoside triphosphate. Reaction R00428 (folE), as in step 1 of module M00988.
2) Formamidopyrimidine nucleoside triphosphate => 2,5-Diaminopyrimidine nucleoside triphosphate. Reaction R05046 (folE), as in step 2 of module M00988.
3) 2,5-Diaminopyrimidine nucleoside triphosphate => 2,5-Diamino-6-(5'-triphosphoryl-3',4'-trihydroxy-2'-oxopentyl)-amino-4-oxopyrimidine. Reaction R05048 (folE), as in step 3 of module M00988.
4) 2,5-Diamino-6-(5'-triphosphoryl-3',4'-trihydroxy-2'-oxopentyl)-amino-4-oxopyrimidine => 7,8-Dihydroneopterin 3'-triphosphate. Reaction R04639 (folE), as in step 4 of module M00988.
5) 7,8-Dihydroneopterin 3'-triphosphate => Dihydroneopterin phosphate. Reaction R04638. No gene is listed for this step.
6) Dihydroneopterin phosphate => 7,8-Dihydroneopterin. Reaction R04621. No gene is listed for this step.
- Alternative to steps 5-6: 7,8-Dihydroneopterin 3'-triphosphate => 7,8-Dihydroneopterin. 7,8-Dihydroneopterin 3'-triphosphate + 3 H2O <=> 7,8-Dihydroneopterin + 3 Orthophosphate (R04620, EC 3.1.3.1). Catalysed by alkaline phosphatase D: phoD (NIES204_38630).
7) 7,8-Dihydroneopterin => 6-(Hydroxymethyl)-7,8-dihydropterin. 7,8-Dihydroneopterin <=> Glycolaldehyde + 6-(Hydroxymethyl)-7,8-dihydropterin (R03504, EC 4.1.2.25). Catalysed by 7,8-dihydroneopterin aldolase/epimerase/oxygenase: folB (NIES204_25920).
8) 6-(Hydroxymethyl)-7,8-dihydropterin => 6-Hydroxymethyl-7,8-dihydropterin diphosphate. ATP + 6-(Hydroxymethyl)-7,8-dihydropterin <=> AMP + 6-Hydroxymethyl-7,8-dihydropterin diphosphate (R03503, EC 2.7.6.3). Catalysed by 2-amino-4-hydroxy-6-hydroxymethyldihydropteridine diphosphokinase: NIES204_00500.
9) From the product of step 7: 6-(Hydroxymethyl)-7,8-dihydropterin => Dihydropteroate. 6-(Hydroxymethyl)-7,8-dihydropterin + 4-Aminobenzoate <=> Dihydropteroate + H2O (R03066, EC 2.5.1.15). Catalysed by dihydropteroate synthase: NIES204_21090.
10) From the product of step 8: 6-Hydroxymethyl-7,8-dihydropterin diphosphate => Dihydropteroate. 6-Hydroxymethyl-7,8-dihydropterin diphosphate + 4-Aminobenzoate <=> Diphosphate + Dihydropteroate (R03067, EC 2.5.1.15). Catalysed by dihydropteroate synthase: NIES204_21090.
11) Dihydropteroate => Dihydrofolate. ATP + Dihydropteroate + L-Glutamate <=> ADP + Orthophosphate + Dihydrofolate (R02237, EC 6.3.2.12, 6.3.2.17). Catalysed by dihydrofolate synthase / folylpolyglutamate synthase: NIES204_07210.
12) Dihydrofolate <=> Tetrahydrofolate. Reaction R00936 or R00939. No gene is listed for this step.

[Further reactions]
- GTP => 2,5-Diamino-6-(5-phospho-D-ribosylamino)pyrimidin-4(3H)-one. GTP + 4 H2O <=> Formate + 2,5-Diamino-6-(5-phospho-D-ribosylamino)pyrimidin-4(3H)-one + 2 Orthophosphate (R00425, EC 3.5.4.25). Catalysed by 3,4-dihydroxy 2-butanone 4-phosphate synthase / GTP cyclohydrolase II: ribA (NIES204_27200).
- 7,8-Dihydroneopterin 3'-triphosphate => 6-Pyruvoyltetrahydropterin. 7,8-Dihydroneopterin 3'-triphosphate <=> 6-Pyruvoyltetrahydropterin + Triphosphate (R04286, EC 4.2.3.12). Catalysed by 6-pyruvoyltetrahydropterin/6-carboxytetrahydropterin synthase: NIES204_31420.
- 7,8-Dihydroneopterin => 7,8-Dihydroxanthopterin. 7,8-Dihydroneopterin + Oxygen <=> 7,8-Dihydroxanthopterin + Formate + Glycolaldehyde (R11037, EC 1.13.11.81). Catalysed by 7,8-dihydroneopterin aldolase/epimerase/oxygenase: folB.
- 7,8-Dihydroneopterin <=> 7,8-Dihydromonapterin (R11073, EC 5.1.99.8). Catalysed by 7,8-dihydroneopterin aldolase/epimerase/oxygenase: folB.
- Tetrahydrofolate <=> THF-L-glutamate. ATP + Tetrahydrofolate + L-Glutamate <=> ADP + Orthophosphate + THF-L-glutamate (R00942, EC 6.3.2.17). Catalysed by dihydrofolate synthase / folylpolyglutamate synthase: NIES204_07210.
- 4a-Hydroxytetrahydrobiopterin => Dihydrobiopterin. 4a-Hydroxytetrahydrobiopterin <=> Dihydrobiopterin + H2O (R04734, EC 4.2.1.96). Catalysed by 4a-hydroxytetrahydrobiopterin dehydratase: NIES204_41240.
- Molybdoenzyme molybdenum cofactor => Guanylyl molybdenum cofactor. Molybdoenzyme molybdenum cofactor + GTP <=> Guanylyl molybdenum cofactor + Diphosphate (R11581, EC 2.7.7.77). Catalysed by molybdenum cofactor guanylyltransferase: mobA (NIES204_32980).
- THF-polyglutamate <=> THF-polyglutamate. ATP + THF-polyglutamate(n) + L-Glutamate <=> ADP + Orthophosphate + THF-polyglutamate(n+1) (R04241, EC 6.3.2.17). Catalysed by dihydrofolate synthase / folylpolyglutamate synthase: NIES204_07210.

[Compounds on the reference map, across all species]
GTP; Tetrahydrofolate; 5-Phospho-alpha-D-ribose 1-diphosphate; 4-Hydroxybenzoate; Chorismate; Glycolaldehyde; Dihydrobiopterin; Tetrahydrobiopterin; Dihydrofolate; Folate; 4-Aminobenzoate; Sepiapterin; Dihydropteroate; 5,6,7,8-Tetrahydromethanopterin; 6-(Hydroxymethyl)-7,8-dihydropterin; 2,5-Diamino-6-(5-phospho-D-ribosylamino)pyrimidin-4(3H)-one; Pyrimidodiazepine; 7,8-Dihydrobiopterin; THF-polyglutamate; 6-Pyruvoyltetrahydropterin; 6-Lactoyl-5,6,7,8-tetrahydropterin; 6-Hydroxymethyl-7,8-dihydropterin diphosphate; 7,8-Dihydroneopterin; 7,8-Dihydroneopterin 3'-triphosphate; Formamidopyrimidine nucleoside triphosphate; 2,5-Diaminopyrimidine nucleoside triphosphate; Molybdopterin; Dihydroneopterin phosphate; Neopterin; 7,8-Dihydromethanopterin; 2,5-Diamino-6-(5'-triphosphoryl-3',4'-trihydroxy-2'-oxopentyl)-amino-4-oxopyrimidine; Biopterin; THF-L-glutamate; 4-Amino-4-deoxychorismate; 4a-Hydroxytetrahydrobiopterin; 7-Cyano-7-carbaguanine; 7-Aminomethyl-7-carbaguanine; Molybdoenzyme molybdenum cofactor; Precursor Z; Tetrahydrosarcinapterin; Adenylated molybdopterin; Guanylyl molybdenum cofactor; 6-Carboxy-5,6,7,8-tetrahydropterin; 7-Carboxy-7-carbaguanine; L-threo-Tetrahydrobiopterin; 4-(beta-D-Ribofuranosyl)aniline 5'-phosphate; N-[(7,8-Dihydropterin-6-yl)methyl]-4-(beta-D-ribofuranosyl)aniline 5'-phosphate; 7,8-Dihydroneopterin 2'-phosphate; 7,8-Dihydroneopterin 2',3'-cyclic phosphate; 5,6,7,8-Tetrahydromonapterin; 7,8-Dihydromonapterin; 7,8-Dihydroxanthopterin; 7,8-Dihydromonapterin 3'-triphosphate; 4-(beta-D-Ribofuranosyl)phenol 5'-phosphate; (8S)-3',8-Cyclo-7,8-dihydroguanosine 5'-triphosphate; Cytidylyl molybdenum cofactor; Thio-molybdenum cofactor; 6-(1'-Hydroxy-2'-oxopropyl)-tetrahydropterin

[Modules complete in this genome]
- Molybdenum cofactor biosynthesis, GTP => molybdenum cofactor (M00880)
- PreQ1 biosynthesis, GTP => 7-Aminomethyl-7-deazaguanine (M00988)

[Related pathways]
- Purine metabolism; Phenylalanine, tyrosine and tryptophan biosynthesis; One carbon pool by folate; Methane metabolism
